Organism: Chlamydomonas reinhardtii
Source: ChlamyCyc 9.0 (computationally predicted pathway/genome database)

Reaction steps:
1. NAD+ + H2 <=> NADH + H+ (EC 1.12.1.2)
   enzyme: hydrogen dehydrogenase, encoded by Cre06.g310200; evidence: computational

Genes (1): Cre06.g310200

This is the pathway hydrogen oxidation II (aerobic, NAD)

Identifier: PWY-5382
Pathway class: Hydrogen Oxidation
Evidence: computational

Summary:
Supporting evidence for this pathway in Chlamydomonas reinhardtii: Enzyme(s) that catalyzes one or more of the key reactions in this pathway were predicted in Chlamydomonas reinhardtii. However, there is some evidence in the literature that this pathway is specialized to species that do not include Chlamydomonas reinhardtii.

Summary from MetaCyc:

General Background

The pathway described here - the NAD-dependent oxidation of H2, is found in different types of organisms.

One type of organisms that employ this reaction are the hydrogen bacteria. These organisms are able to use H2 as a sole source of electrons and reducing power under aerobic conditions. They are facultative lithotrophs, and are able to reduce CO2 via the Calvin-Benson-Bassham cycle.

Most of the hydrogen bacteria possess only a membrane-bound enzyme that transfers the electrons from H2 to the respiratory electron transfer chain (see hydrogen oxidation I (aerobic)), but some of them possess a soluble hydrogenase, which is able to transfer the electrons directly to NAD, as described here. 

Many, though not all, cyanobacteria also possess an NAD-dependent hydrogenase, known as a "bidirectional hydrogenase". The enzyme catalyzes both hydrogen formation and hydrogen uptake, depending on the circumstances. Hydrogen uptake (oxidation) is common in nitrogen-fixing cells, where the hydrogenase consumes the hydrogen produced by the nitrogenase complex [PMID 12034472].

About This Pathway

Only a few aerobic H2-oxidizing bacteria contain a soluble hydrogenase, which is different from the more common membrane-bound hydrogenases by being able to directly reduce NAD. The bacterium Cupriavidus necator possesses both membrane-bound and soluble hydrogenases, while a few species, including Achromobacter denitrificans, Achromobacter ruhlandii, Pseudonocardia autotrophica and Rhodococcus opacus possess only soluble enzymes. Factor specific hydrogenases, such as the soluble NAD-dependent hydrogenases (but also factor F420-reducing hydrogenase, EC 1.12.98.1, and the phenazine-dependent F420 non-reducing hydrogenase I, EC 1.12.98.3, which are found in methanogens) contain one or two extra subunits in addition to the dimeric moiety [PMID 2128802]. Accordingly, the soluble enzyme of Cupriavidus necator is made up of two heterodimers, a hydrogenase complex (G-314 and G-315) and a diaphorase complex (G-313 and G-312), the latter being an NADH oxidoreductase [PMID 9495738].

Gene clusters that contain the four genes encoding the NAD-dependent hydrogenase (G-315, G-314, G-313 and G-312) have also been identified in the genomes of many cyanobacteria [PMID 7588754]. However, in cyanobacteria, a fifth subunit, HoxE, is part of this bidirectional hydrogenase [PMID 12034472]. 

Cupriavidus necator is capable of growing autotrophically in the absence of the soluble hydrogenase, although it does so at a slower rate. This indicates that the membrane-bound hydrogenase can take over, but also that the reverse-electron flow required for production of reducing equivalents by the membrane-bound enzyme is a growth-limiting step [PMID 8257102]. Similarly, the introduction of the genes encoding the soluble enzyme into the organism Acidovorax facilis, which naturally contains only a membrane-bound hydrogenase, resulted in an increased growth rate [PMID 2188945].
